Organism: Pseudocercospora eumusae. Proteins placed by automatic annotation (unreviewed entries).

Other members. Genes: AC578_83 (A0A139HPA3)

Pathway: protein lipoylation via exogenous pathway (protein modification) in Pseudocercospora eumusae.
